N10-formyl-tetrahydrofolate biosynthesis in Paragemmobacter aquarius
Subsystem of Gemmobacter-aquarius (paromita98/RECONSTRUCTION-OF-GENOME-SCALE-METABOLIC-MODEL), a genome-scale metabolic model of Paragemmobacter aquarius. It holds 15 reactions and 4 genes.

reaction | equation | compartment | EC | gene rule | PMID
5-Methyltetrahydrofolate:L-homocysteine S-methyltransferase | Homocysteine + 5-Methyltetrahydrofolate -> L-Methionine + Tetrahydrofolate | cytosol | 2.1.1.13 | - | -
5,6,7,8-Tetrahydrofolate:NAD+ oxidoreductase | NAD + Tetrahydrofolate <-> H+ + NADH + Dihydrofolate | cytosol | 1.5.1.3, 1.5.1.4 | - | -
5,6,7,8-Tetrahydrofolate:NADP+ oxidoreductase | NADP + Tetrahydrofolate <-> H+ + NADPH + Dihydrofolate | cytosol | 1.5.1.3, 1.5.1.4 | - | -
Dihydrofolate:NAD+ oxidoreductase | NAD + Dihydrofolate <-> H+ + NADH + Folate | cytosol | 1.5.1.3, 1.5.1.4 | - | -
Dihydrofolate:NADP+ oxidoreductase | H+ + NADPH + Folate -> NADP + Dihydrofolate | cytosol | 1.5.1.3, 1.5.1.4 | - | -
5,6,7,8-tetrahydrofolate:NADP+ oxidoreductase | 2 H+ + 2 NADPH + Folate -> 2 NADP + Tetrahydrofolate | cytosol | 1.5.1.3, 1.5.1.4 | - | -
5,10-Methylenetetrahydrofolate:glycine hydroxymethyltransferase | H2O + Glycine + 5-10-Methylenetetrahydrofolate <-> L-Serine + Tetrahydrofolate | cytosol | 2.1.2.1 | NZ_CP028918_1_2779116_2780372 | -
5,10-methylenetetrahydromethanopterin:glycine hydroxymethyltransferase | L-Serine + H4MPT -> H2O + Glycine + 5,10-Methylenetetrahydromethanopterin | cytosol | 2.1.2.1 | NZ_CP028918_1_2779116_2780372 | -
TMDSf | 5-10-Methylenetetrahydrofolate + dUMP + FMNH2 <-> H+ + FMN + Tetrahydrofolate + dTMP | cytosol | 2.1.1.45 | NZ_CP028918_1_767863_768639 | -
5,6,7,8-Tetrahydrofolate:NAD+ oxidoreductase | 2 H+ + 2 NADH + Folate -> 2 NAD + Tetrahydrofolate | cytosol | 1.5.1.3, 1.5.1.4 | - | -
5,10-methylenetetrahydrofolate:NADP+ oxidoreductase | NADP + 5-10-Methylenetetrahydrofolate <-> NADPH + 5-10-Methenyltetrahydrofolate | cytosol | 1.5.1.5 | NZ_CP028918_1_683826_684647 or NZ_CP028918_1_684721_685593 | -
5,10-Methenyltetrahydrofolate 5-hydrolase(decyclizing) | H2O + 5-10-Methenyltetrahydrofolate <-> H+ + 10-Formyltetrahydrofolate | cytosol | 3.5.4.9 | NZ_CP028918_1_683826_684647 or NZ_CP028918_1_684721_685593 | -
5,10-Methylenetetrahydrofolate:dUMP C-methyltransferase | 5-10-Methylenetetrahydrofolate + dUMP -> Dihydrofolate + dTMP | cytosol | 2.1.1.45 | NZ_CP028918_1_767863_768639 | -
5-Formyltetrahydrofolate cyclo-ligase (ADP-forming) | ATP + 5-Formyltetrahydrofolate -> Phosphate + ADP + 5-10-Methenyltetrahydrofolate | cytosol | 6.3.3.2 | - | -
5-methyltetrahydropteroyltri-L-glutamate:L-selenohomocysteine Se-methyltransferase | 5-Methyltetrahydropteroyltri-L-glutamate + Selenohomocysteine <-> Tetrahydropteroyltri-L-glutamate + Selenomethionine | cytosol | 2.1.1.13 | - | -